A KEGG organism pathway
Organism: Emydura macquarii macquarii (eastern short-necked turtle) (Eukaryotes > Animals > Reptiles > Testudines)
Projected from a reference pathway through KEGG orthologs, so not all of it need apply to this organism.
Only part of this genome's gene assignments is listed here.

Reaction sequence 1 (genes listed for only part of it):
1) L-Lysine => N6-(L-1,3-Dicarboxypropyl)-L-lysine. N6-(L-1,3-Dicarboxypropyl)-L-lysine + NADP+ + H2O <=> L-Lysine + 2-Oxoglutarate + NADPH + H+ (R00716, EC 1.5.1.8). Catalysed by alpha-aminoadipic semialdehyde synthase: AASS (137163871).
2) N6-(L-1,3-Dicarboxypropyl)-L-lysine <=> L-2-Aminoadipate 6-semialdehyde. N6-(L-1,3-Dicarboxypropyl)-L-lysine + NAD+ + H2O <=> L-Glutamate + L-2-Aminoadipate 6-semialdehyde + NADH + H+ (R02313, EC 1.5.1.9). Catalysed by alpha-aminoadipic semialdehyde synthase: AASS.
3) L-2-Aminoadipate 6-semialdehyde => L-2-Aminoadipate. Reaction R03102 or R03103.
4) L-2-Aminoadipate <=> 2-Oxoadipate. L-2-Aminoadipate + 2-Oxoglutarate <=> 2-Oxoadipate + L-Glutamate (R01939, EC 2.6.1.39). Catalysed by kynurenine/2-aminoadipate aminotransferase: 137155456, AADAT (137155457).
5) 2-Oxoadipate + Enzyme N6-(lipoyl)lysine => [Dihydrolipoyllysine-residue succinyltransferase] S-glutaryldihydrolipoyllysine. 2-Oxoadipate + Enzyme N6-(lipoyl)lysine <=> [Dihydrolipoyllysine-residue succinyltransferase] S-glutaryldihydrolipoyllysine + CO2 (R01940, EC 1.2.4.-). Catalysed by 2-oxoadipate dehydrogenase E1 component: DHTKD1 (137144512). Alternatively: 2-Oxoadipate + Thiamin diphosphate <=> 4-Carboxy-1-hydroxybutyryl-ThPP + CO2 (R13166, EC 1.2.4.-). Catalysed by 2-oxoadipate dehydrogenase E1 component: DHTKD1. Then: 4-Carboxy-1-hydroxybutyryl-ThPP + Enzyme N6-(lipoyl)lysine <=> [Dihydrolipoyllysine-residue succinyltransferase] S-glutaryldihydrolipoyllysine + Thiamin diphosphate (R13167, EC 1.2.4.-). Catalysed by 2-oxoadipate dehydrogenase E1 component: DHTKD1.
6) [Dihydrolipoyllysine-residue succinyltransferase] S-glutaryldihydrolipoyllysine => Glutaryl-CoA. Glutaryl-CoA + Enzyme N6-(dihydrolipoyl)lysine <=> CoA + [Dihydrolipoyllysine-residue succinyltransferase] S-glutaryldihydrolipoyllysine (R02571, EC 2.3.1.61). Catalysed by 2-oxoglutarate dehydrogenase E2 component (dihydrolipoamide succinyltransferase): DLST (137143431).
Alternative to steps 5-6: 2-Oxoadipate => Glutaryl-CoA. 2-Oxoadipate + CoA + NAD+ <=> Glutaryl-CoA + CO2 + NADH + H+ (R01933, EC 1.2.1.-). Catalysed by dihydrolipoyl dehydrogenase: DLD (137163935); 2-oxoglutarate dehydrogenase E2 component (dihydrolipoamide succinyltransferase): DLST; 2-oxoadipate dehydrogenase E1 component: DHTKD1.
7) New starting compound: Enzyme N6-(dihydrolipoyl)lysine => Enzyme N6-(lipoyl)lysine. Enzyme N6-(dihydrolipoyl)lysine + NAD+ <=> Enzyme N6-(lipoyl)lysine + NADH + H+ (R07618, EC 1.8.1.4). Catalysed by dihydrolipoyl dehydrogenase: DLD.
8) From the product of step 6: Glutaryl-CoA => Crotonoyl-CoA. Glutaryl-CoA + Electron-transferring flavoprotein <=> Crotonoyl-CoA + Reduced electron-transferring flavoprotein + CO2 (R02488, EC 1.3.8.6). Catalysed by glutaryl-CoA dehydrogenase: GCDH (137161316).
9) Crotonoyl-CoA => (S)-3-Hydroxybutanoyl-CoA. (S)-3-Hydroxybutanoyl-CoA <=> Crotonoyl-CoA + H2O (R03026, EC 4.2.1.17). Catalysed by enoyl-CoA hydratase: ECHS1 (137147063); enoyl-CoA hydratase / 3-hydroxyacyl-CoA dehydrogenase / 3,2-trans-enoyl-CoA isomerase: EHHADH (137147064); enoyl-CoA hydratase / long-chain 3-hydroxyacyl-CoA dehydrogenase: HADHA (137154710).
10) (S)-3-Hydroxybutanoyl-CoA <=> Acetoacetyl-CoA. (S)-3-Hydroxybutanoyl-CoA + NAD+ <=> Acetoacetyl-CoA + NADH + H+ (R01975, EC 1.1.1.35). Catalysed by 3-hydroxyacyl-CoA dehydrogenase: HADH (137166454); enoyl-CoA hydratase / 3-hydroxyacyl-CoA dehydrogenase / 3,2-trans-enoyl-CoA isomerase: EHHADH.

Further reactions:
L-Pipecolate => (S)-2,3,4,5-Tetrahydropyridine-2-carboxylate. L-Pipecolate + Oxygen <=> (S)-2,3,4,5-Tetrahydropyridine-2-carboxylate + Hydrogen peroxide (R02204, EC 1.5.3.7). Catalysed by sarcosine oxidase / L-pipecolate oxidase: PIPOX (137164882).
Protein lysine => Procollagen 5-hydroxy-L-lysine. Protein lysine + 2-Oxoglutarate + Oxygen <=> Procollagen 5-hydroxy-L-lysine + Succinate + CO2 (R03376, EC 1.14.11.4). Catalysed by procollagen-lysine,2-oxoglutarate 5-dioxygenase 2: PLOD2 (137158074); lysyl hydroxylase/galactosyltransferase/glucosyltransferase: PLOD3 (137144295).
Procollagen 5-hydroxy-L-lysine => 5-(D-Galactosyloxy)-L-lysine-procollagen. UDP-alpha-D-galactose + Procollagen 5-hydroxy-L-lysine <=> UDP + 5-(D-Galactosyloxy)-L-lysine-procollagen (R03380, EC 2.4.1.50). Catalysed by collagen beta-1,O-galactosyltransferase: COLGALT2 (137144658), COLGALT1 (137161419); lysyl hydroxylase/galactosyltransferase/glucosyltransferase: PLOD3.
L-Hydroxylysine => 5-Phosphooxy-L-lysine. GTP + L-Hydroxylysine <=> GDP + 5-Phosphooxy-L-lysine (R03378, EC 2.7.1.81). Catalysed by hydroxylysine kinase: HYKK (137144456).
Protein lysine => Protein N6-methyl-L-lysine. Protein lysine + S-Adenosyl-L-methionine <=> Protein N6-methyl-L-lysine + S-Adenosyl-L-homocysteine (R03875, EC 2.1.1.354, 2.1.1.355, 2.1.1.356, 2.1.1.357, 2.1.1.360, 2.1.1.361, 2.1.1.364, 2.1.1.367). Catalysed by [histone H3]-lysine9 N-methyltransferase (ecotropic virus integration site 1 protein): MECOM (137145715); [histone H3]-lysine4 N-trimethyltransferase MLL1: KMT2A (137165170); [histone H3]-lysine4 N-trimethyltransferase MLL5: KMT2E (137163955); [histone H3]-lysine4 N-trimethyltransferase SETD1: SETD1A (137144758), SETD1B (137147473); [histone H3]-lysine36 N-dimethyltransferase NSD2: NSD2 (137166105); [histone H3]-lysine79 N-trimethyltransferase: DOT1L (137159445); [histone H3]-lysine27 N-trimethyltransferase EZH2: EZH2 (137154610); [histone H3]-lysine4 N-methyltransferase: SETD7 (137166339); [histone H3]-lysine9 N-trimethyltransferase PRDM2: PRDM2 (137165940); [histone H3]-lysine36 N-dimethyltransferase SETMAR: 137149273; [histone H3]-lysine4 N-trimethyltransferase MLL4: KMT2B (137149391); [histone H3]-lysine36 N-dimethyltransferase NSD1: NSD1 (137144739); [histone H3]-lysine27 N-trimethyltransferase EZH1: EZH1 (137148511); [histone H4]-lysine20 N-methyltransferase PRDM6: PRDM6 (137166819); [histone H3]-lysine9 N-methyltransferase: PRDM16 (137165729).
Protein N6-methyl-L-lysine => Protein N6,N6-dimethyl-L-lysine. S-Adenosyl-L-methionine + Protein N6-methyl-L-lysine <=> S-Adenosyl-L-homocysteine + Protein N6,N6-dimethyl-L-lysine (R04866, EC 2.1.1.354, 2.1.1.355, 2.1.1.356, 2.1.1.357, 2.1.1.360). Catalysed by [histone H3]-lysine4 N-trimethyltransferase MLL1: KMT2A; [histone H3]-lysine4 N-trimethyltransferase MLL5: KMT2E; [histone H3]-lysine4 N-trimethyltransferase SETD1: SETD1A, SETD1B; [histone H3]-lysine36 N-dimethyltransferase NSD2: NSD2; [histone H3]-lysine79 N-trimethyltransferase: DOT1L; [histone H3]-lysine27 N-trimethyltransferase EZH2: EZH2; [histone H3]-lysine9 N-trimethyltransferase PRDM2: PRDM2; [histone H3]-lysine36 N-dimethyltransferase SETMAR: 137149273; [histone H3]-lysine4 N-trimethyltransferase MLL4: KMT2B; [histone H3]-lysine36 N-dimethyltransferase NSD1: NSD1; [histone H3]-lysine27 N-trimethyltransferase EZH1: EZH1.
Protein N6,N6-dimethyl-L-lysine => Protein N6,N6,N6-trimethyl-L-lysine. S-Adenosyl-L-methionine + Protein N6,N6-dimethyl-L-lysine <=> S-Adenosyl-L-homocysteine + Protein N6,N6,N6-trimethyl-L-lysine (R04867, EC 2.1.1.354, 2.1.1.355, 2.1.1.356, 2.1.1.360). Catalysed by [histone H3]-lysine4 N-trimethyltransferase MLL1: KMT2A; [histone H3]-lysine4 N-trimethyltransferase MLL5: KMT2E; [histone H3]-lysine4 N-trimethyltransferase SETD1: SETD1A, SETD1B; [histone H3]-lysine36 N-dimethyltransferase NSD2: NSD2; [histone H3]-lysine79 N-trimethyltransferase: DOT1L; [histone H3]-lysine27 N-trimethyltransferase EZH2: EZH2; [histone H3]-lysine9 N-trimethyltransferase PRDM2: PRDM2; [histone H3]-lysine4 N-trimethyltransferase MLL4: KMT2B; [histone H3]-lysine36 N-dimethyltransferase NSD1: NSD1; [histone H3]-lysine27 N-trimethyltransferase EZH1: EZH1.
N6,N6,N6-Trimethyl-L-lysine => (3S)-3-Hydroxy-N6,N6,N6-trimethyl-L-lysine. N6,N6,N6-Trimethyl-L-lysine + 2-Oxoglutarate + Oxygen <=> (3S)-3-Hydroxy-N6,N6,N6-trimethyl-L-lysine + Succinate + CO2 (R03451, EC 1.14.11.8). Catalysed by trimethyllysine dioxygenase: TMLHE (137153344).
4-Trimethylammoniobutanal => 4-Trimethylammoniobutanoate. 4-Trimethylammoniobutanal + NAD+ + H2O <=> 4-Trimethylammoniobutanoate + NADH + H+ (R03283, EC 1.2.1.3, 1.2.1.47). Catalysed by aldehyde dehydrogenase family 9 member A1: ALDH9A1 (137142991).

This pathway is Lysine degradation - Emydura macquarii macquarii (eastern short-necked turtle).
KEGG pathway emq00310
Class: Metabolism > Amino acid metabolism
